# RNA processing > RNA 3'-end processing > snRNA maturation > DSP snRNA processing complex

Organism: Anthoceros agrestis
Source: MapMan bin assignment (PLAZA 5.0)

RNA processing > RNA 3'-end processing > snRNA maturation > DSP snRNA processing complex > component DSP1 (1):
- AagrBONN_evm.TU.Sc2ySwM_228.5373

RNA processing > RNA 3'-end processing > snRNA maturation > DSP snRNA processing complex > component DSP2 (1):
AagrBONN_evm.TU.Sc2ySwM_368.2374

RNA processing > RNA 3'-end processing > snRNA maturation > DSP snRNA processing complex > component DSP3/SIEL (1):
AagrBONN_evm.TU.Sc2ySwM_344.1123

RNA processing > RNA 3'-end processing > snRNA maturation > DSP snRNA processing complex > component DSP4 (1):
- AagrBONN_evm.TU.Sc2ySwM_228.965

RNA processing > RNA 3'-end processing > snRNA maturation > DSP snRNA processing complex > nuclease component CPSF73-I (2):
- AagrBONN_evm.TU.Sc2ySwM_228.5774
- AagrBONN_evm.TU.Sc2ySwM_344.449

Identifier: 16.3.2.1
Parent bin: RNA processing > RNA 3'-end processing > snRNA maturation
Child terms with annotated genes: RNA processing > RNA 3'-end processing > snRNA maturation > DSP snRNA processing complex > component DSP1 (1); RNA processing > RNA 3'-end processing > snRNA maturation > DSP snRNA processing complex > component DSP2 (1); RNA processing > RNA 3'-end processing > snRNA maturation > DSP snRNA processing complex > component DSP3/SIEL (1); RNA processing > RNA 3'-end processing > snRNA maturation > DSP snRNA processing complex > component DSP4 (1); RNA processing > RNA 3'-end processing > snRNA maturation > DSP snRNA processing complex > nuclease component CPSF73-I (2)
